Pathway: Sulfur relay system - Shewanella aestuarii
KEGG pathway saes04122
Organism: Shewanella aestuarii (Prokaryotes > Bacteria > other Gammaproteobacteria > Shewanella)
Projected from a reference pathway through KEGG orthologs, so not all of it need apply to this organism.
Class: Genetic Information Processing > Folding, sorting and degradation

Ubiquitin and ubiquitin-like proteins (Ubls) are signalling messengers that control many cellular functions, such as cell proliferation, apoptosis, and DNA repair. It is suggested that Ub-protein modification evolved from prokaryotic sulfurtransfer systems. Molybdenum cofactor (Moco) and thiamin are sulfur-containing cofactors whose biosynthesis includes a key sulfur transfer step that uses unique sulfur carrier proteins, MoaD and ThiS. Ubiquitin, MoaD, and ThiS are all structurally related proteins whose C-termini are activated through adenylation by homologous E1-like enzymes. s2T biosynthesis may share similar chemistry with Moco and thiamin synthesis. In Saccharomyces cerevisiae, Urm1 and Uba4 function as part of a ubl protein conjugation system, though they have sequence homology to bacterial sulfur-transfer enzymes and the ability to function in sulfur transfer.

Interactions and regulation (reference wiring, genes placed by orthology)
HBH39_06975 [iscS]/HBH39_15640 [iscS] activates HBH39_13065 [TST].
HBH39_06975 [iscS]/HBH39_15640 [iscS] activates tusA/HBH39_07805 [tusA].
tusA/HBH39_07805 [tusA] activates tusD.
tusD activates tusC and HBH39_09510 [tusE].
HBH39_09510 [tusE] activates mnmA by binding.
moaD binds moeB.
moaD activates moaE.
HBH39_06975 [iscS]/HBH39_15640 [iscS] activates moeB.
dsrH activates tusC.
HBH39_06975 [iscS]/HBH39_15640 [iscS] activates thiI.

Genes
HBH39_06975: IscS subfamily cysteine desulfurase [K04487; EC 2.8.1.7]
HBH39_15640: aminotransferase class V-fold PLP-dependent enzyme [K04487; EC 2.8.1.7]
HBH39_13065: sulfurtransferase [K01011; EC 2.8.1.1, 2.8.1.2]
tusA (HBH39_00055): sulfurtransferase TusA [K04085; EC 2.8.1.-]
HBH39_07805: sulfurtransferase TusA family protein [K04085; EC 2.8.1.-]
dsrH (HBH39_09505): sulfurtransferase complex subunit TusB [K07237]
tusC (HBH39_09500): sulfurtransferase complex subunit TusC [K07236]
tusD (HBH39_09495): sulfurtransferase complex subunit TusD [K07235; EC 2.8.1.-]
[EC:2.8.1.-]
HBH39_09510: TusE/DsrC/DsvC family sulfur relay protein [K11179; EC 2.8.1.-]
mnmA (HBH39_09970): tRNA 2-thiouridine(34) synthase MnmA [K00566; EC 2.8.1.13]
moaE (HBH39_00405): molybdopterin synthase catalytic subunit MoaE [K03635; EC 2.8.1.12]
moaA (HBH39_00390): GTP 3',8-cyclase MoaA [K03639; EC 4.1.99.22]
moaA (HBH39_16930): GTP 3',8-cyclase MoaA [K03639; EC 4.1.99.22]
moaD (HBH39_00400): molybdopterin synthase sulfur carrier subunit [K03636]
moeB (HBH39_00465): molybdopterin-synthase adenylyltransferase MoeB [K21029; EC 2.7.7.80]
moaC (HBH39_00395): cyclic pyranopterin monophosphate synthase MoaC [K03637; EC 4.6.1.17]
mog (HBH39_17175): molybdopterin adenylyltransferase [K03831; EC 2.7.7.75]
thiI (HBH39_05530): tRNA 4-thiouridine(8) synthase ThiI [K03151; EC 2.8.1.4]
thiS (HBH39_09845): sulfur carrier protein ThiS [K03154]
